Thiamine metabolism in Campylobacter sp 10 1 50
Subsystem of AGORA2 Campylobacter sp 10 1 50, a genome-scale metabolic model of Campylobacter sp 10 1 50, version 2.01. It holds 7 reactions and 13 genes.

reaction | equation | compartment | EC | gene rule | PMID
AHMMPS: 4-amino-5-hydroxymethyl-2-methylpyrimidine synthetase | 5-amino-1-(5-phospho-D-ribosyl)imidazole + H2O -> 4-Amino-5-hydroxymethyl-2-methylpyrimidine + glycolaldehyde + 0.5 O2 + phosphate | cytosol | - | HMPREF1019_RS04390 | -
HMPK1: hydroxymethylpyrimidine kinase (ATP) | 4-Amino-5-hydroxymethyl-2-methylpyrimidine + ATP -> 4-Amino-2-methyl-5-phosphomethylpyrimidine + ADP + H+ | cytosol | 2.7.1.49 | HMPREF1019_RS05535 or HMPREF1019_RS03875 or HMPREF1019_RS07985 | -
PMPK: phosphomethylpyrimidine kinase | 4-Amino-2-methyl-5-phosphomethylpyrimidine + ATP -> 2-Methyl-4-amino-5-hydroxymethylpyrimidine diphosphate + ADP | cytosol | 2.7.4.7 | HMPREF1019_RS07985 or HMPREF1019_RS03875 or HMPREF1019_RS05535 | -
TMPPP: thiamine-phosphate diphosphorylase | 2-Methyl-4-amino-5-hydroxymethylpyrimidine diphosphate + 4-Methyl-5-(2-phosphoethyl)-thiazole + H+ -> Diphosphate + Thiamin monophosphate | cytosol | 2.5.1.3 | HMPREF1019_RS00890 or HMPREF1019_RS05530 | -
TMPK: thiamine-phosphate kinase | ATP + Thiamin monophosphate -> ADP + Thiamine diphosphate | cytosol | 2.7.4.16 | HMPREF1019_RS00630 | -
AMPMS2: 4-amino-2-methyl-5-phosphomethylpyrimidine synthetase | 5-amino-1-(5-phospho-D-ribosyl)imidazole + H2O + NAD+ -> 4-Amino-2-methyl-5-phosphomethylpyrimidine + 2 Formate + 3 H+ + NADH | cytosol | - | - | -
THZPSN: thiazole phosphate synthesis | ATP + L-cysteine + 1-deoxy-D-xylulose 5-phosphate + L-tyrosine -> 4-Hydroxy-benzyl alcohol + 4-Methyl-5-(2-phosphoethyl)-thiazole + L-alanine + AMP + CO2 + H2O + H+ + Diphosphate | cytosol | - | (HMPREF1019_RS05920 or HMPREF1019_RS07030 or HMPREF1019_RS05540) and HMPREF1019_RS00900 and unknown gene and HMPREF1019_RS00910 and HMPREF1019_RS00905 and unknown gene | -

Genes: HMPREF1019_RS04390, HMPREF1019_RS05535, HMPREF1019_RS03875, HMPREF1019_RS07985, HMPREF1019_RS05920, HMPREF1019_RS07030, HMPREF1019_RS05540, HMPREF1019_RS00900, HMPREF1019_RS00910, HMPREF1019_RS00905, HMPREF1019_RS00630, HMPREF1019_RS00890, HMPREF1019_RS05530